Protoheme biosynthesis in Phytoactinopolyspora halophila

Class: Porphyrin-containing compound metabolism. Proteins placed by automatic annotation (unreviewed entries).

Member: coproporphyrinogen III oxidase (coproporphyrin-forming) (EC 1.3.3.15). Genes: hemG (DPM12_20840, A0A329QAY7), hemG (DPM12_04815, A0A329R2Y6)
  coproporphyrinogen III + 3 O2 = coproporphyrin III + 3 H2O2 [RHEA:43436]
Member: coproporphyrin ferrochelatase (EC 4.99.1.9). Genes: cpfC (DPM12_14890, A0A329QJ32)
  Fe-coproporphyrin III + 2 H(+) = coproporphyrin III + Fe(2+) [RHEA:49572]
